Enzyme classification > EC_1 oxidoreductases
Micromonas commoda, MapMan bin assignment (PLAZA 5.0)

Identifier: 50.1
Parent bin: Enzyme classification
Child terms with annotated genes: Enzyme classification > EC_1 oxidoreductases > EC_1.1 oxidoreductase acting on CH-OH group of donor (16); Enzyme classification > EC_1 oxidoreductases > EC_1.11 oxidoreductase acting on peroxide as acceptor (1); Enzyme classification > EC_1 oxidoreductases > EC_1.14 oxidoreductase acting on paired donor with incorporation or reduction of molecular oxygen (11); Enzyme classification > EC_1 oxidoreductases > EC_1.18 oxidoreductase acting on iron-sulfur protein as donor (1); Enzyme classification > EC_1 oxidoreductases > EC_1.2 oxidoreductase acting on aldehyde or oxo group of donor (3); Enzyme classification > EC_1 oxidoreductases > EC_1.3 oxidoreductase acting on CH-CH group of donor (11); Enzyme classification > EC_1 oxidoreductases > EC_1.4 oxidoreductase acting on CH-NH2 group of donor (1); Enzyme classification > EC_1 oxidoreductases > EC_1.8 oxidoreductase acting on sulfur group of donor (6)

Enzyme classification > EC_1 oxidoreductases > EC_1.1 oxidoreductase acting on CH-OH group of donor (16):
MCO07G175, MCO04G310, MCO05G455, MCO07G536, MCO03G432, MCO08G140, MCO11G022, MCO09G388, MCO11G926, MCO16G369, MCO03G492, MCO10G280, MCO07G348, MCO03G222, MCO03G291, MCO07G063

Enzyme classification > EC_1 oxidoreductases > EC_1.11 oxidoreductase acting on peroxide as acceptor (1):
MCO02G383

Enzyme classification > EC_1 oxidoreductases > EC_1.14 oxidoreductase acting on paired donor with incorporation or reduction of molecular oxygen (11):
MCO01G482, MCO04G133, MCO07G473, MCO07G629, MCO09G032, MCO11G743, MCO13G174, MCO14G144, MCO16G249, MCO16G366, MCO16G422

Enzyme classification > EC_1 oxidoreductases > EC_1.18 oxidoreductase acting on iron-sulfur protein as donor (1):
- MCO09G277

Enzyme classification > EC_1 oxidoreductases > EC_1.2 oxidoreductase acting on aldehyde or oxo group of donor (3):
- MCO05G131
- MCO04G078
- MCO07G281

Enzyme classification > EC_1 oxidoreductases > EC_1.3 oxidoreductase acting on CH-CH group of donor (11):
- MCO03G255
- MCO04G436
- MCO07G380
- MCO08G060
- MCO09G491
- MCO09G842
- MCO11G445
- MCO11G871
- MCO15G066
- MCO16G436
- MCO16G633

Enzyme classification > EC_1 oxidoreductases > EC_1.4 oxidoreductase acting on CH-NH2 group of donor (1):
MCO11G537

Enzyme classification > EC_1 oxidoreductases > EC_1.8 oxidoreductase acting on sulfur group of donor (6):
MCO05G623 MCO07G037 MCO07G075 MCO07G368 MCO08G038 MCO10G167
